Pathway: Thiamine metabolism - Candidatus Rhodoluna planktonica
KEGG pathway rpla00730
Organism: Candidatus Rhodoluna planktonica (Prokaryotes > Bacteria > Actinomycetota > Rhodoluna)
Genes are placed on KEGG's reference pathway by orthology. The organism may not use every step.
Class: Metabolism > Metabolism of cofactors and vitamins

## Reactions
* Thiamin monophosphate => Thiamin diphosphate. ATP + Thiamin monophosphate <=> ADP + Thiamin diphosphate (R00617, EC 2.7.4.16). Catalysed by thiamine-monophosphate kinase: A4Z71_05015.
* Thiamin monophosphate => Thiamine. Thiamin monophosphate + H2O <=> Thiamine + Orthophosphate (R02135, EC 3.1.3.100). Catalysed by ribosome biogenesis GTPase / thiamine phosphate phosphatase: A4Z71_02075.
* Thiamin diphosphate => Thiamin monophosphate. Thiamin diphosphate + H2O <=> Thiamin monophosphate + Orthophosphate (R00615, EC 3.6.1.-). Catalysed by ribosome biogenesis GTPase / thiamine phosphate phosphatase: A4Z71_02075.
* Thiamin diphosphate => Thiamin triphosphate. Thiamin diphosphate + ADP <=> Thiamin triphosphate + AMP (R11319, EC 2.7.4.3). Catalysed by adenylate kinase: A4Z71_05850.
* D-Glyceraldehyde 3-phosphate + Pyruvate => 1-Deoxy-D-xylulose 5-phosphate. Pyruvate + D-Glyceraldehyde 3-phosphate <=> 1-Deoxy-D-xylulose 5-phosphate + CO2 (R05636, EC 2.2.1.7). Catalysed by 1-deoxy-D-xylulose-5-phosphate synthase: A4Z71_03330.
* [Enzyme]-cysteine + L-Cysteine => [Enzyme]-S-sulfanylcysteine. [Enzyme]-cysteine + L-Cysteine <=> [Enzyme]-S-sulfanylcysteine + L-Alanine (R07460, EC 2.8.1.7). Catalysed by cysteine desulfurase: A4Z71_02490, A4Z71_05225.
